A KEGG organism pathway
Organism: Sinorhizobium sp. CCBAU 05631 (Prokaryotes > Bacteria > Alphaproteobacteria > Sinorhizobium)
Projected from a reference pathway through KEGG orthologs, so not all of it need apply to this organism.

## Reaction sequence 1
Step 1: L-Serine <=> O-Acetyl-L-serine. L-Serine + Acetyl-CoA <=> O-Acetyl-L-serine + CoA (R00586, EC 2.3.1.30). Catalysed by serine O-acetyltransferase: SS05631_c12650.
Step 2: O-Acetyl-L-serine + Hydrogen sulfide => L-Cysteine. O-Acetyl-L-serine + Hydrogen sulfide <=> L-Cysteine + Acetate (R00897, EC 2.5.1.47). Catalysed by cysteine synthase: SS05631_c14990, SS05631_c41280.

## Reaction sequence 2 (genes listed for only part of it)
Step 1: L-Aspartate => 4-Phospho-L-aspartate. ATP + L-Aspartate <=> ADP + 4-Phospho-L-aspartate (R00480, EC 2.7.2.4). Catalysed by aspartate kinase: SS05631_c29910.
Step 2: 4-Phospho-L-aspartate => L-Aspartate 4-semialdehyde. L-Aspartate 4-semialdehyde + Orthophosphate + NADP+ <=> 4-Phospho-L-aspartate + NADPH + H+ (R02291, EC 1.2.1.11). Catalysed by aspartate-semialdehyde dehydrogenase: SS05631_c37390.
Step 3: L-Aspartate 4-semialdehyde <=> L-Homoserine. L-Homoserine + NAD+ <=> L-Aspartate 4-semialdehyde + NADH + H+ (R01773, EC 1.1.1.3). Catalysed by homoserine dehydrogenase: SS05631_c13450, SS05631_c28360. Alternatively: L-Homoserine + NADP+ <=> L-Aspartate 4-semialdehyde + NADPH + H+ (R01775, EC 1.1.1.3). Catalysed by homoserine dehydrogenase: SS05631_c13450, SS05631_c28360.
Step 4: L-Homoserine <=> O-Succinyl-L-homoserine. Succinyl-CoA + L-Homoserine <=> CoA + O-Succinyl-L-homoserine (R01777, EC 2.3.1.46). Catalysed by homoserine O-succinyltransferase/O-acetyltransferase: SS05631_c36010.
Step 5: O-Succinyl-L-homoserine => L-Cystathionine. Reaction R03260. No gene is listed for this step.
Step 6: From the product of step 3: L-Homoserine => O-Phospho-L-homoserine. Reaction R01771. No gene is listed for this step.
Step 7: O-Phospho-L-homoserine => L-Cystathionine. Reaction R13363. No gene is listed for this step.
Step 8: L-Cystathionine => L-Homocysteine. L-Cystathionine + H2O <=> L-Homocysteine + Ammonia + Pyruvate (R01286, EC 4.4.1.13). Catalysed by cysteine-S-conjugate beta-lyase: SS05631_c12610.
Step 9: L-Homocysteine => L-Methionine. 5-Methyltetrahydrofolate + L-Homocysteine <=> Tetrahydrofolate + L-Methionine (R00946, EC 2.1.1.13). Catalysed by 5-methyltetrahydrofolate--homocysteine methyltransferase: SS05631_c19970, SS05631_c20130, SS05631_c33540.

## Reaction sequence 3 (genes listed for only part of it)
Step 1: L-Methionine => S-Adenosyl-L-methionine. Orthophosphate + Diphosphate + S-Adenosyl-L-methionine <=> ATP + L-Methionine + H2O (R00177, EC 2.5.1.6). Catalysed by S-adenosylmethionine synthetase: SS05631_c00520.
Step 2: S-Adenosyl-L-methionine => S-Adenosyl-L-homocysteine. Reaction R04858. No gene is listed for this step.
Step 3: S-Adenosyl-L-homocysteine => L-Homocysteine. S-Adenosyl-L-homocysteine + H2O <=> Adenosine + L-Homocysteine (R00192, EC 3.13.2.1). Catalysed by adenosylhomocysteinase: SS05631_c38100.
Step 4: L-Serine + L-Homocysteine => L-Cystathionine. L-Serine + L-Homocysteine <=> L-Cystathionine + H2O (R01290, EC 4.2.1.22). Catalysed by cystathionine beta-synthase: SS05631_a45520, SS05631_b51330.

## Further reactions
* 5'-Methylthioadenosine => 5-Methylthio-D-ribose. 5'-Methylthioadenosine + H2O <=> Adenine + 5-Methylthio-D-ribose (R01401, EC 3.2.2.9). Catalysed by adenosylhomocysteine nucleosidase: SS05631_c40930.
* 5'-Methylthioadenosine => S-Methyl-5-thio-D-ribose 1-phosphate. 5'-Methylthioadenosine + Orthophosphate <=> Adenine + S-Methyl-5-thio-D-ribose 1-phosphate (R01402, EC 2.4.2.28). Catalysed by purine-nucleoside/S-methyl-5'-thioadenosine phosphorylase / adenosine deaminase: SS05631_c24140.
* 4-Methylthio-2-oxobutanoic acid => L-Methionine. 4-Methylthio-2-oxobutanoic acid + L-Glutamate <=> L-Methionine + 2-Oxoglutarate (R07396, EC 2.6.1.57). Catalysed by aromatic-amino-acid transaminase: SS05631_c40860.
* S-Adenosyl-L-homocysteine => S-Ribosyl-L-homocysteine. S-Adenosyl-L-homocysteine + H2O <=> S-Ribosyl-L-homocysteine + Adenine (R00194, EC 3.2.2.9). Catalysed by adenosylhomocysteine nucleosidase: SS05631_c40930.
* L-Methionine => Methanethiol. L-Methionine + H2O <=> Methanethiol + Ammonia + 2-Oxobutanoate (R00654, EC 4.4.1.11). Catalysed by methionine-gamma-lyase: SS05631_c23350.
* Methanethiol => L-Methionine. O-Acetyl-L-homoserine + Methanethiol <=> L-Methionine + Acetate (R00651, EC 2.5.1.49). Catalysed by O-acetylhomoserine (thiol)-lyase: SS05631_c09960.
* S-Adenosyl-L-methionine => N-Acyl-L-homoserine lactone + 5'-Methylthioadenosine. Acyl-[acyl-carrier protein] + S-Adenosyl-L-methionine <=> Acyl-carrier protein + 5'-Methylthioadenosine + N-Acyl-L-homoserine lactone (R08940, EC 2.3.1.184). Catalysed by acyl homoserine lactone synthase: SS05631_a49690; acyl homoserine lactone synthase: SS05631_c18490.
* L-Homoserine => O-Acetyl-L-homoserine. Acetyl-CoA + L-Homoserine <=> CoA + O-Acetyl-L-homoserine (R01776, EC 2.3.1.31). Catalysed by homoserine O-succinyltransferase/O-acetyltransferase: SS05631_c36010.
* O-Acetyl-L-homoserine => L-Homocysteine. O-Acetyl-L-homoserine + Hydrogen sulfide <=> L-Homocysteine + Acetate (R01287, EC 2.5.1.49). Catalysed by O-acetylhomoserine (thiol)-lyase: SS05631_c09960.
* O-Acetyl-L-homoserine => L-Homocysteine. O-Acetyl-L-homoserine + Thiosulfate + Thioredoxin + H+ <=> L-Homocysteine + Sulfite + Thioredoxin disulfide + Acetate (R02026). Catalysed by O-acetylhomoserine (thiol)-lyase: SS05631_c09960.
* 2-Oxobutanoate <=> (S)-2-Aminobutanoate. (S)-2-Aminobutanoate + 2-Oxoglutarate <=> 2-Oxobutanoate + L-Glutamate (R10991, EC 2.6.1.42). Catalysed by branched-chain amino acid aminotransferase: SS05631_c39830, SS05631_c07030.
* (S)-2-Aminobutanoate => gamma-L-Glutamyl-L-2-aminobutyrate. ATP + L-Glutamate + (S)-2-Aminobutanoate <=> ADP + Orthophosphate + gamma-L-Glutamyl-L-2-aminobutyrate (R10993, EC 6.3.2.2). Catalysed by glutamate---cysteine ligase: SS05631_c04720.
* gamma-L-Glutamyl-L-2-aminobutyrate => Ophthalmate. ATP + gamma-L-Glutamyl-L-2-aminobutyrate + Glycine <=> ADP + Orthophosphate + Ophthalmate (R10994, EC 6.3.2.3). Catalysed by glutathione synthase: SS05631_c41240, SS05631_b57270.
* O-Succinyl-L-homoserine => L-Homocysteine. O-Succinyl-L-homoserine + Hydrogen sulfide <=> L-Homocysteine + Succinate (R01288, EC 2.5.1.-). Catalysed by O-succinylhomoserine sulfhydrylase: SS05631_c01450.
* L-Cysteine <=> Pyruvate. L-Cysteine + H2O <=> Hydrogen sulfide + Pyruvate + Ammonia (R00782, EC 4.4.1.13). Catalysed by cysteine-S-conjugate beta-lyase: SS05631_c12610.
* 3-Sulfino-L-alanine => 3-Sulfinylpyruvate. 3-Sulfino-L-alanine + 2-Oxoglutarate <=> 3-Sulfinylpyruvate + L-Glutamate (R02619, EC 2.6.1.1). Catalysed by aspartate aminotransferase: SS05631_c23920, SS05631_c37120, SS05631_b59400, SS05631_a49040.
* Mercaptopyruvate => Pyruvate. Mercaptopyruvate + Thioredoxin <=> Hydrogen sulfide + Pyruvate + Thioredoxin disulfide (R03105, EC 2.8.1.2). Catalysed by thiosulfate/3-mercaptopyruvate sulfurtransferase: SS05631_c14970.
* L-Cysteine <=> Mercaptopyruvate. L-Cysteine + 2-Oxoglutarate <=> Mercaptopyruvate + Glutamate (R00896, EC 2.6.1.1). Catalysed by aspartate aminotransferase: SS05631_c23920, SS05631_c37120, SS05631_b59400, SS05631_a49040.
* L-Cysteate <=> 3-Sulfopyruvate. L-Cysteate + 2-Oxoglutarate <=> 3-Sulfopyruvate + L-Glutamate (R02433, EC 2.6.1.1). Catalysed by aspartate aminotransferase: SS05631_c23920, SS05631_c37120, SS05631_b59400, SS05631_a49040.
* L-Cystine => Thiocysteine. L-Cystine + H2O <=> Pyruvate + Ammonia + Thiocysteine (R02408, EC 4.4.1.13). Catalysed by cysteine-S-conjugate beta-lyase: SS05631_c12610.
* L-Serine => Dehydroalanine. L-Serine <=> Dehydroalanine + H2O (R00590, EC 4.3.1.17). Catalysed by L-serine dehydratase: SS05631_c11840.
* O-Phospho-L-serine <=> 3-Phosphonooxypyruvate. O-Phospho-L-serine + 2-Oxoglutarate <=> 3-Phosphonooxypyruvate + L-Glutamate (R04173, EC 2.6.1.52). Catalysed by phosphoserine aminotransferase: SS05631_c31750.
* 3-Phosphonooxypyruvate <=> 3-Phospho-D-glycerate. 3-Phospho-D-glycerate + NAD+ <=> 3-Phosphonooxypyruvate + NADH + H+ (R01513, EC 1.1.1.95). Catalysed by D-3-phosphoglycerate dehydrogenase / 2-oxoglutarate reductase: SS05631_b56390, SS05631_b52710, SS05631_c31740.
* O-Phospho-L-serine => L-Cysteine. O-Phospho-L-serine + Hydrogen sulfide <=> L-Cysteine + Orthophosphate (R07274, EC 2.5.1.47). Catalysed by cysteine synthase: SS05631_c14990, SS05631_c41280.
* (2R)-3-Sulfolactate <=> 3-Sulfopyruvate. (2R)-3-Sulfolactate + NAD+ <=> 3-Sulfopyruvate + NADH + H+ (R07136, EC 1.1.1.37). Catalysed by malate dehydrogenase: SS05631_c35000.

Name of this pathway: Cysteine and methionine metabolism - Sinorhizobium sp. CCBAU 05631
KEGG pathway sino00270
Class: Metabolism > Amino acid metabolism

## Modules complete in this genome
* Cysteine biosynthesis, serine => cysteine (M00021)
